Glycogen metabolism in Otolemur garnettii

Class: Glycan biosynthesis. Proteins placed by automatic annotation (unreviewed entries).

Other members. Genes: ENSOGAG00000002436.2 (H0WKQ8), ENSOGAG00000014190.2 (H0XAQ3), ENSOGAG00000016652.2 (H0XFV3)
